Phenylalanine metabolism - Aquabacter sp. L1I39
KEGG pathway aqi00360
Organism: Aquabacter sp. L1I39 (Prokaryotes > Bacteria > Alphaproteobacteria > Aquabacter)
Genes are placed on KEGG's reference pathway by orthology. The organism may not use every step.
Class: Metabolism > Amino acid metabolism

Phenylacetate degradation, phenylaxetate => acetyl-CoA/succinyl-CoA (module M00878, partly present)
Step 1: Phenylacetic acid => Phenylacetyl-CoA. ATP + Phenylacetic acid + CoA <=> AMP + Diphosphate + Phenylacetyl-CoA (R02539, EC 6.2.1.30). Catalysed by phenylacetate-CoA ligase: paaF (J5J86_24325).
Step 2: Phenylacetyl-CoA => 2-(1,2-Epoxy-1,2-dihydrophenyl)acetyl-CoA. Phenylacetyl-CoA + Oxygen + NADPH + H+ <=> 2-(1,2-Epoxy-1,2-dihydrophenyl)acetyl-CoA + H2O + NADP+ (R09838, EC 1.14.13.149). Catalysed by ring-1,2-phenylacetyl-CoA epoxidase subunit PaaA: paaA (J5J86_09670); ring-1,2-phenylacetyl-CoA epoxidase subunit PaaB: paaB (J5J86_09665); ring-1,2-phenylacetyl-CoA epoxidase subunit PaaC: paaC (J5J86_09660); ring-1,2-phenylacetyl-CoA epoxidase subunit PaaD: paaJ (J5J86_09655); ring-1,2-phenylacetyl-CoA epoxidase subunit PaaE: paaK (J5J86_09650).
Step 3: 2-(1,2-Epoxy-1,2-dihydrophenyl)acetyl-CoA <=> 2-Oxepin-2(3H)-ylideneacetyl-CoA (R09837, EC 5.3.3.18). Catalysed by 2-(1,2-epoxy-1,2-dihydrophenyl)acetyl-CoA isomerase: J5J86_01065, J5J86_01210, J5J86_04545, J5J86_18195, J5J86_24315.
Step 4: 2-Oxepin-2(3H)-ylideneacetyl-CoA => 3-Oxo-5,6-dehydrosuberyl-CoA semialdehyde. 2-Oxepin-2(3H)-ylideneacetyl-CoA + H2O <=> 3-Oxo-5,6-dehydrosuberyl-CoA semialdehyde (R09836, EC 3.3.2.12). Catalysed by oxepin-CoA hydrolase / 3-oxo-5,6-dehydrosuberyl-CoA semialdehyde dehydrogenase: paaZ (J5J86_24300).
Step 5: 3-Oxo-5,6-dehydrosuberyl-CoA semialdehyde => 3-Oxo-5,6-dehydrosuberyl-CoA. 3-Oxo-5,6-dehydrosuberyl-CoA semialdehyde + NADP+ + H2O <=> 3-Oxo-5,6-dehydrosuberyl-CoA + NADPH + H+ (R09820, EC 1.2.1.91). Catalysed by oxepin-CoA hydrolase / 3-oxo-5,6-dehydrosuberyl-CoA semialdehyde dehydrogenase: paaZ.
Step 6: 3-Oxo-5,6-dehydrosuberyl-CoA => 5-Carboxy-2-pentenoyl-CoA. 3-Oxo-5,6-dehydrosuberyl-CoA + CoA <=> 5-Carboxy-2-pentenoyl-CoA + Acetyl-CoA (R09839, EC 2.3.1.223). Catalysed by 2-(1,2-epoxy-1,2-dihydrophenyl)acetyl-CoA isomerase: J5J86_01065, J5J86_01210, J5J86_04545, J5J86_18195, J5J86_24315.
Step 7: 5-Carboxy-2-pentenoyl-CoA => (3S)-3-Hydroxyadipyl-CoA. 5-Carboxy-2-pentenoyl-CoA + H2O <=> (3S)-3-Hydroxyadipyl-CoA (R06942, EC 4.2.1.17). Catalysed by enoyl-CoA hydratase: J5J86_04835, J5J86_20955.
Step 8: (3S)-3-Hydroxyadipyl-CoA => 3-Oxoadipyl-CoA. (3S)-3-Hydroxyadipyl-CoA + NAD+ <=> 3-Oxoadipyl-CoA + NADH + H+ (R06941, EC 1.1.1.157). Catalysed by 3-hydroxybutyryl-CoA dehydrogenase: J5J86_07820, J5J86_20260, J5J86_20265, J5J86_20865.
Step 9: 3-Oxoadipyl-CoA => Succinyl-CoA. Reaction R00829. No gene is listed for this step.

Further reactions
* trans-Cinnamate => cis-3-(3-Carboxyethenyl)-3,5-cyclohexadiene-1,2-diol. trans-Cinnamate + Oxygen + NADH + H+ <=> cis-3-(3-Carboxyethenyl)-3,5-cyclohexadiene-1,2-diol + NAD+ (R06783, EC 1.14.12.19). Catalysed by 3-phenylpropionate/trans-cinnamate dioxygenase ferredoxin reductase component: J5J86_14905.
* trans-3-Hydroxycinnamate => trans-2,3-Dihydroxycinnamate. trans-3-Hydroxycinnamate + Oxygen + NADH + H+ <=> trans-2,3-Dihydroxycinnamate + H2O + NAD+ (R06787, EC 1.14.13.127). Catalysed by 3-(3-hydroxy-phenyl)propionate hydroxylase: J5J86_14460, J5J86_22345.
* 3-(3-Hydroxyphenyl)propanoic acid => 3-(2,3-Dihydroxyphenyl)propanoate. 3-(3-Hydroxyphenyl)propanoic acid + Oxygen + NADH + H+ <=> 3-(2,3-Dihydroxyphenyl)propanoate + H2O + NAD+ (R06786, EC 1.14.13.127). Catalysed by 3-(3-hydroxy-phenyl)propionate hydroxylase: J5J86_14460, J5J86_22345.
* Phenylpropanoate => cis-3-(Carboxy-ethyl)-3,5-cyclo-hexadiene-1,2-diol. Phenylpropanoate + Oxygen + NADH + H+ <=> cis-3-(Carboxy-ethyl)-3,5-cyclo-hexadiene-1,2-diol + NAD+ (R06782, EC 1.14.12.19). Catalysed by 3-phenylpropionate/trans-cinnamate dioxygenase ferredoxin reductase component: J5J86_14905.
* Phenylacetyl-CoA => Phenylacetic acid. Phenylacetyl-CoA + H2O <=> Phenylacetic acid + CoA (R09840, EC 3.1.2.-). Catalysed by acyl-CoA thioesterase: paaI (J5J86_24320).
* Phenylpyruvate <=> L-Phenylalanine. L-Phenylalanine + 2-Oxoglutarate <=> Phenylpyruvate + L-Glutamate (R00694, EC 2.6.1.1, 2.6.1.9). Catalysed by aspartate aminotransferase: J5J86_15280, J5J86_23795; histidinol-phosphate aminotransferase: J5J86_07655, J5J86_12615.
* D-Phenylalanine => Phenylpyruvate. D-Phenylalanine + H2O + Quinone <=> Phenylpyruvate + Ammonia + Hydroquinone (R01374, EC 1.4.5.1). Catalysed by D-amino-acid dehydrogenase: J5J86_16915, J5J86_20415.
* D-Phenylalanine <=> Phenylpyruvate. D-Phenylalanine + 2-Oxoglutarate <=> Phenylpyruvate + D-Glutamate (R01582, EC 2.6.1.21). Catalysed by D-alanine transaminase: J5J86_12345.
* 2-Phenylacetamide => Phenylacetic acid. 2-Phenylacetamide + H2O <=> Phenylacetic acid + Ammonia (R02540, EC 3.5.1.4). Catalysed by amidase: J5J86_01885, J5J86_01985, J5J86_16570, J5J86_18105.
* L-Phenylalanine => 2-Phenylacetamide. L-Phenylalanine + Oxygen <=> 2-Phenylacetamide + CO2 (R00698, EC 1.11.1.21). Catalysed by catalase-peroxidase: katG (J5J86_10595).
* Phenethylamine <=> Phenylacetaldehyde. Phenethylamine + Oxygen + H2O <=> Phenylacetaldehyde + Ammonia + Hydrogen peroxide (R02613, EC 1.4.3.4). Catalysed by monoamine oxidase: J5J86_07045.
